Organism: Ichthyobacterium seriolicida JBKA-6, genome GCF_002369955.1 (Bacteroidota); 21 of 21 orthologous groups of one pathway present.

- RpsA, Ribosomal protein S1 (COG0539): JBKA6_RS05245 (WP_096686554.1, 592 aa)
- RpsB, Ribosomal protein S2 (COG0052): JBKA6_RS06845 (WP_096687121.1, 289 aa)
- RpsC, Ribosomal protein S3 (COG0092): JBKA6_RS04040 (WP_096686098.1, 238 aa)
- RpsD, Ribosomal protein S4 or related protein (COG0522): JBKA6_RS04135 (WP_096686136.1, 200 aa)
- RpsE, Ribosomal protein S5 (COG0098): JBKA6_RS04095 (WP_096686120.1, 173 aa)
- RpsF, Ribosomal protein S6 (COG0360): JBKA6_RS00895 (WP_096684882.1, 116 aa)
- RpsG, Ribosomal protein S7 (COG0049): JBKA6_RS03995 (WP_096686079.1, 158 aa)
- RpsH, Ribosomal protein S8 (COG0096): JBKA6_RS04080 (WP_096686114.1, 133 aa)
- RpsI, Ribosomal protein S9 (COG0103): JBKA6_RS06850 (WP_096687123.1, 128 aa)
- RpsJ, Ribosomal protein S10 (COG0051): JBKA6_RS04005 (WP_096686083.1, 101 aa)
- RpsK, Ribosomal protein S11 (COG0100): JBKA6_RS04130 (WP_096686134.1, 128 aa)
- RpsL, Ribosomal protein S12 (COG0048): JBKA6_RS03990 (WP_096686077.1, 125 aa)
- RpsM, Ribosomal protein S13 (COG0099): JBKA6_RS04125 (WP_096686132.1, 124 aa)
- RpsN, Ribosomal protein S14 (COG0199): JBKA6_RS04075 (WP_096686112.1, 89 aa)
- RpsO, Ribosomal protein S15P/S13E (COG0184): JBKA6_RS06920 (WP_096687141.1, 89 aa)
- RpsP, Ribosomal protein S16 (COG0228): JBKA6_RS04215 (WP_096686167.1, 185 aa)
- RpsQ, Ribosomal protein S17 (COG0186): JBKA6_RS04055 (WP_096686104.1, 85 aa)
- RpsR, Ribosomal protein S18 (COG0238): JBKA6_RS00890 (WP_096684880.1, 95 aa)
- RpsS, Ribosomal protein S19 (COG0185): JBKA6_RS04030 (WP_096686093.1, 90 aa)
- RpsT, Ribosomal protein S20 (COG0268): JBKA6_RS04765 (WP_096686372.1, 84 aa)
- RpsU, Ribosomal protein S21 (COG0828): JBKA6_RS04740 (WP_096686362.1, 63 aa)

Pathway or system: Ribosome 30S subunit.
